One subsystem of Path2Models BMID000000142552, a genome-scale metabolic model of Verticillium albo-atrum (strain VaMs.102 / ATCC MYA-4576 / FGSC 10136): 4 reactions and 4 genes.
The model assigns no subsystems; reactions are grouped by the KEGG pathway of their KEGG reaction, so a group may be only a fragment of its pathway. Arrows are two-way because the pipeline did not curate directions.

1. Chloroacetic acid halidohydrolase, EC 3.8.1.10, 3.8.1.2, 3.8.1.3, 3.8.1.9
   H(+) + glycolate + Cl(-) <-> chloroacetate + H2O  (intracellular)
   Genes: VDBG_00307

2. 4-carboxymethylenebut-2-en-4-olide lactonohydrolase, EC 3.1.1.45
   H2O + 2,5-dichloro-trans-dienelactone <-> H(+) + 2,5-dichloro-4-oxohex-2-enedioate(2-)  (intracellular)
   Genes: VDBG_05256 or VDBG_08571

3. catechol:oxygen 1,2-oxidoreductase, EC 1.13.11.1
   H(+) + 2,3,5-trichloro-cis,cis-muconate(2-) <-> dioxygen + 3,4,6-trichlorocatechol  (intracellular)
   Genes: VDBG_08103

4. R05511, EC 3.1.1.45
   H2O + cis-2-chloro-4-carboxylatomethylenebut-2-en-1,4-olide <-> H(+) + 2-chloromaleylacetate  (intracellular)
   Genes: VDBG_05256 or VDBG_08571

Genes: VDBG_00307, VDBG_05256, VDBG_08571, VDBG_08103

Subsystem: Chlorocyclohexane and chlorobenzene degradation